One subsystem of Lelliottia_amnigena_S22_bc22__testmultiplegenomes_RAST_fbamodel_SEED_model (TheMEMOLab/SalmonMicrobialGenomeAtlas_SMGA), a genome-scale metabolic model of Lelliottia amnigena: 28 reactions and 39 genes.
The model file names no subsystems; reactions are grouped by the subsystem or pathway that their identifiers have in BiGG, VMH, KEGG or MetaCyc, so a group may be only a fragment of its pathway.

- ATP + L-Aspartate <-> ADP + 4-Phospho-L-aspartate in the cytosol_0. ATP:L-aspartate 4-phosphotransferase (EC 2.7.2.4), encoded by Lelliottia_amnigena_S22_bc22__testmultiplegenomes.RAST.CDS.1693 or Lelliottia_amnigena_S22_bc22__testmultiplegenomes.RAST.CDS.2081 or Lelliottia_amnigena_S22_bc22__testmultiplegenomes.RAST.CDS.2503.
- NADPH + H+ + 4-Phospho-L-aspartate -> NADP + Phosphate + L-Aspartate4-semialdehyde in the cytosol_0. L-Aspartate-4-semialdehyde:NADP+ oxidoreductase (phosphorylating) (EC 1.2.1.11), encoded by Lelliottia_amnigena_S22_bc22__testmultiplegenomes.RAST.CDS.2720.
- NAD + L-Homoserine <-> NADH + H+ + L-Aspartate4-semialdehyde in the cytosol_0. L-Homoserine:NAD+ oxidoreductase (EC 1.1.1.3), encoded by Lelliottia_amnigena_S22_bc22__testmultiplegenomes.RAST.CDS.2503 or Lelliottia_amnigena_S22_bc22__testmultiplegenomes.RAST.CDS.1693.
- NADP + L-Homoserine <-> NADPH + H+ + L-Aspartate4-semialdehyde in the cytosol_0. L-Homoserine:NADP+ oxidoreductase (EC 1.1.1.3), encoded by Lelliottia_amnigena_S22_bc22__testmultiplegenomes.RAST.CDS.1693 or Lelliottia_amnigena_S22_bc22__testmultiplegenomes.RAST.CDS.2503.
- ATP + Glycerate -> ADP + H+ + 3-Phosphoglycerate in the cytosol_0. ATP:(R)-glycerate 3-phosphotransferase (EC 2.7.1.31), encoded by Lelliottia_amnigena_S22_bc22__testmultiplegenomes.RAST.CDS.3399.
- NAD + 3-Phosphoglycerate <-> NADH + H+ + 3-Phosphonooxypyruvate in the cytosol_0. 3-Phospho-D-glycerate:NAD+ 2-oxidoreductase (EC 1.1.1.95), encoded by Lelliottia_amnigena_S22_bc22__testmultiplegenomes.RAST.CDS.3288.
- 2-Oxoglutarate + phosphoserine <-> L-Glutamate + 3-Phosphonooxypyruvate in the cytosol_0. 3-Phosphoserine:2-oxoglutarate aminotransferase (EC 2.6.1.52), encoded by Lelliottia_amnigena_S22_bc22__testmultiplegenomes.RAST.CDS.842.
- H2O + O2 + Aminoacetone -> NH3 + H2O2 + 2-Oxopropanal in the cytosol_0. Aminoacetone:oxygen oxidoreductase(deaminating)(flavin-containing) (EC 1.4.3.21, 1.4.3.4), encoded by Lelliottia_amnigena_S22_bc22__testmultiplegenomes.RAST.CDS.758.
- ATP + L-Homoserine -> ADP + H+ + O-Phospho-L-homoserine in the cytosol_0. ATP:L-homoserine O-phosphotransferase (EC 2.7.1.39), encoded by Lelliottia_amnigena_S22_bc22__testmultiplegenomes.RAST.CDS.1692.
- H2O + O-Phospho-L-homoserine -> Phosphate + L-Threonine in the cytosol_0. O phospho L homoserine phosphate lyase adding waterL threonine forming (EC 4.2.3.1, 4.2.99.2), encoded by Lelliottia_amnigena_S22_bc22__testmultiplegenomes.RAST.CDS.1691.
- L-Threonine -> NH3 + 2-Oxobutyrate in the cytosol_0. L threonine ammonia lyase 2 oxobutanoate forming (EC 4.3.1.19), encoded by (Lelliottia_amnigena_S22_bc22__testmultiplegenomes.RAST.CDS.3032 or Lelliottia_amnigena_S22_bc22__testmultiplegenomes.RAST.CDS.3033) or Lelliottia_amnigena_S22_bc22__testmultiplegenomes.RAST.CDS.2528.
- NAD + L-Threonine <-> NADH + H+ + L-2-Amino-acetoacetate in the cytosol_0. L-Threonine:NAD+ oxidoreductase (EC 1.1.1.103), encoded by Lelliottia_amnigena_S22_bc22__testmultiplegenomes.RAST.CDS.2207.
- L-Threonine <-> Glycine + Acetaldehyde in the cytosol_0. L threonine acetaldehyde lyase glycine forming (EC 4.1.2.5), encoded by Lelliottia_amnigena_S22_bc22__testmultiplegenomes.RAST.CDS.887.
- H2O + Glycine + 5-10-Methylenetetrahydrofolate <-> L-Serine + Tetrahydrofolate in the cytosol_0. 5,10-Methylenetetrahydrofolate:glycine hydroxymethyltransferase (EC 2.1.2.1), encoded by Lelliottia_amnigena_S22_bc22__testmultiplegenomes.RAST.CDS.3682.
- L-Serine -> NH3 + Pyruvate in the cytosol_0. L-serine ammonia-lyase (EC 4.2.1.13, 4.3.1.17, 4.3.1.19), encoded by ((Lelliottia_amnigena_S22_bc22__testmultiplegenomes.RAST.CDS.3386 or Lelliottia_amnigena_S22_bc22__testmultiplegenomes.RAST.CDS.4439 or Lelliottia_amnigena_S22_bc22__testmultiplegenomes.RAST.CDS.4440) and (Lelliottia_amnigena_S22_bc22__testmultiplegenomes.RAST.CDS.4440 or Lelliottia_amnigena_S22_bc22__testmultiplegenomes.RAST.CDS.3386 or Lelliottia_amnigena_S22_bc22__testmultiplegenomes.RAST.CDS.4439)) or (Lelliottia_amnigena_S22_bc22__testmultiplegenomes.RAST.CDS.3033 or Lelliottia_amnigena_S22_bc22__testmultiplegenomes.RAST.CDS.3032) or Lelliottia_amnigena_S22_bc22__testmultiplegenomes.RAST.CDS.2528.
- L-Serine + Indoleglycerol phosphate -> H2O + L-Tryptophan + Glyceraldehyde3-phosphate in the cytosol_0. L serine hydro lyase adding 1 C indol 3 ylglycerol 3 phosphate L tryptophan and glyceraldehyde 3 phosphate forming (EC 4.2.1.20), encoded by Lelliottia_amnigena_S22_bc22__testmultiplegenomes.RAST.CDS.4631 and Lelliottia_amnigena_S22_bc22__testmultiplegenomes.RAST.CDS.4630.
- L-Serine + Homocysteine <-> H2O + (2R)-2-azaniumyl-4-{[(2R)-2-azaniumyl-2-carboxylatoethyl]sulfanyl}butanoate in the cytosol_0. L serine hydro lyase adding homocysteine L cystathionine forming (EC 4.2.1.22), encoded by Lelliottia_amnigena_S22_bc22__testmultiplegenomes.RAST.CDS.410.
- Tetrahydrofolate + S-Aminomethyldihydrolipoylprotein -> NH3 + 5-10-Methylenetetrahydrofolate + Dihydrolipolprotein in the cytosol_0. S aminomethyldihydrolipoylprotein 6S tetrahydrofolate aminomethyltransferase ammonia forming (EC 2.1.2.10), encoded by Lelliottia_amnigena_S22_bc22__testmultiplegenomes.RAST.CDS.3297 and (Lelliottia_amnigena_S22_bc22__testmultiplegenomes.RAST.CDS.3296 or Lelliottia_amnigena_S22_bc22__testmultiplegenomes.RAST.CDS.3295).
- NAD + Dihydrolipolprotein <-> NADH + H+ + Lipoylprotein in the cytosol_0. dihydrolipoylprotein:NAD+ oxidoreductase (EC 1.8.1.4), encoded by Lelliottia_amnigena_S22_bc22__testmultiplegenomes.RAST.CDS.1580.
- Glycine + H+ + Lipoylprotein -> CO2 + S-Aminomethyldihydrolipoylprotein in the cytosol_0. glycine lipoylprotein oxidoreductase decarboxylating and acceptor aminomethylating (EC 1.4.4.2), encoded by Lelliottia_amnigena_S22_bc22__testmultiplegenomes.RAST.CDS.3298.
- L-Allothreonine <-> Glycine + Acetaldehyde in the cytosol_0. L-Allothreonine acetaldehyde-lyase (EC 4.1.2.48, 4.1.2.49, 4.1.2.5), encoded by Lelliottia_amnigena_S22_bc22__testmultiplegenomes.RAST.CDS.887.
- Acetyl-CoA + Glycine -> CoA + L-2-Amino-acetoacetate in the cytosol_0. Acetyl CoA glycine C acetyltransferase (EC 2.3.1.29), encoded by Lelliottia_amnigena_S22_bc22__testmultiplegenomes.RAST.CDS.2209 or Lelliottia_amnigena_S22_bc22__testmultiplegenomes.RAST.CDS.2208.
- H+ + Glycine + Succinyl-CoA -> CoA + 5-Aminolevulinate + CO2 in the cytosol_0. Succinyl-CoA:glycine C-succinyl-transferase(decarboxylating) (EC 2.3.1.37), encoded by unknown gene.
- H2O + phosphoserine -> Phosphate + L-Serine in the cytosol_0. O phospho L serine phosphohydrolase (EC 3.1.3.3), encoded by Lelliottia_amnigena_S22_bc22__testmultiplegenomes.RAST.CDS.1714.
- H2O + Cystathionine -> NH3 + L-Cysteine + 2-Oxobutyrate in the cytosol_0. L cystathionine cysteine lyase deaminating 2 oxobutanoate forming (EC 4.4.1.1), encoded by Lelliottia_amnigena_S22_bc22__testmultiplegenomes.RAST.CDS.411.
- D-Serine -> NH3 + Pyruvate in the cytosol_0. D-serine ammonia-lyase (EC 4.3.1.18), encoded by Lelliottia_amnigena_S22_bc22__testmultiplegenomes.RAST.CDS.2333.
- NAD + Glycerate <-> NADH + H+ + Hydroxypyruvate in the cytosol_0. D Glycerate NAD plus 2 oxidoreductase (EC 1.1.1.26, 1.1.1.29, 1.1.1.81), encoded by Lelliottia_amnigena_S22_bc22__testmultiplegenomes.RAST.CDS.704.
- NAD + Choline <-> NADH + H+ + Betaine aldehyde in the cytosol_0. choline dehydrogenase (EC 1.1.1.1), encoded by Lelliottia_amnigena_S22_bc22__testmultiplegenomes.RAST.CDS.4537 or Lelliottia_amnigena_S22_bc22__testmultiplegenomes.RAST.CDS.4536 or Lelliottia_amnigena_S22_bc22__testmultiplegenomes.RAST.CDS.2179 or Lelliottia_amnigena_S22_bc22__testmultiplegenomes.RAST.CDS.460 or Lelliottia_amnigena_S22_bc22__testmultiplegenomes.RAST.CDS.461 or Lelliottia_amnigena_S22_bc22__testmultiplegenomes.RAST.CDS.2933.

Subsystem: Glycine, serine and threonine metabolism